One subsystem of EMBL GEMs Gynuella sunshinyii YC6258, a genome-scale metabolic model of Gynuella sunshinyii YC6258: 3 reactions and 2 genes.
The model file names no subsystems; reactions are grouped by the subsystem or pathway that their identifiers have in BiGG, VMH, KEGG or MetaCyc, so a group may be only a fragment of its pathway.

- DCMP + H+ + H2O <-> DUMP + Ammonium in the cytosol. DCMP deaminase (EC 3.5.4.12), encoded by WP_044618957.1.
- Cytidine + ITP -> CMP + H+ + IDP in the cytosol. ITP:cytidine 5'-phosphotransferase (EC 2.7.1.48), encoded by WP_044619048.1.
- ITP + Uridine -> H+ + IDP + UMP in the cytosol. Uridine kinase (ITP:Uridine) (EC 2.7.1.48), encoded by WP_044619048.1.

Genes: WP_044618957.1, WP_044619048.1

Subsystem: Pyrimidine metabolism